Pyridoxine 5'-phosphate biosynthesis in Anaerobiospirillum thomasii

Class: Cofactor biosynthesis. Proteins placed by automatic annotation (unreviewed entries).

Sub-pathway: pyridoxine 5'-phosphate from D-erythrose 4-phosphate
Step 2 of 5: 4-phosphoerythronate dehydrogenase (EC 1.1.1.290). Genes: pdxB (NCTC13093_01677, A0A2X0WC12)
  4-phospho-D-erythronate + NAD(+) = (R)-3-hydroxy-2-oxo-4-phosphooxybutanoate + NADH + H(+) [RHEA:18829]
Step 3 of 5: phosphoserine transaminase (EC 2.6.1.52). Genes: serC (NCTC13093_01627, A0A2X0VL74)
  4-(phosphooxy)-L-threonine + 2-oxoglutarate = (R)-3-hydroxy-2-oxo-4-phosphooxybutanoate + L-glutamate [RHEA:16573]
  O-phospho-L-serine + 2-oxoglutarate = 3-phosphooxypyruvate + L-glutamate [RHEA:14329]
Step 5 of 5: pyridoxine 5'-phosphate synthase (EC 2.6.99.2). Genes: pdxJ (NCTC13093_00440, A0A2X0VF87)
  3-amino-2-oxopropyl phosphate + 1-deoxy-D-xylulose 5-phosphate = pyridoxine 5'-phosphate + phosphate + 2 H2O + H(+) [RHEA:15265]
